Taf9
Organism: Mus musculus (translated from human by orthology)
Evidence: text mining, prediction, high-throughput screens or automatic expansion of pathway diagrams; not curated as such by hand
Identifier: Q8VI33
Protein name: Transcription initiation factor TFIID subunit 9

Text-mined or predicted regulation:
Transcription factors without a cited paper, each regulates transcription of Taf9: Cebpb, Hdac2, Hey1, Rxra, Tcf4 [ENCODE-distal]; Ctcf, E2f1 [PAZAR, DoRothEA confidence D]; Myb, Tp53 [RegNetwork, TRED, DoRothEA confidence D]